L-tyrosine biosynthesis II

Organism: Carica papaya
Source: PapayaCyc enzyme list, placed on PMN pathways by enzyme name (computationally predicted pathway/genome database)

Identifier: PWY-3461
Synonyms: pretyrosine pathway
Pathway class: L-tyrosine Biosynthesis
Part of: superpathway of L-phenylalanine and L-tyrosine biosynthesis
Linked pathways: chorismate -> chorismate biosynthesis I
Evidence in the reference record: computational

Summary (from the reference record of this pathway):
The three aromatic amino acids, tryptophan, tyrosine, and phenylalanine, derived from the common precursor chorismate, are not only constituents of proteins but also precursors of many secondary metabolites found in plants. There are two possible routes to synthesize tyrosine from the intermediate prephenate: via arogenate by the activity of prephenate aminotransferase or via p-hydroxyphenylpyruvate by the activity of prephenate dehydrogenase. The p-hydroxyphenylpyruvate route has been confirmed in many microorganisms including E.coli and yeast. However, compiling evidence suggests that many plants employ the arogenate route. The alternative p-hydroxyphenylpyruvate route cannot be completely ruled out for plants based on the facts: 1) early studies detected prephenate dehydrogenase activity in mung bean shoots[PMID 4379953], 2) the Arabidopsis arogenate dehydrogenase TyrAAT2 presents a weak prephenate dehydrogenase activity[PMID 12354106], even though the high Km for prephenate and low specific activity of prephenate dehydrogenase reaction indicates the reaction is unlikely physiologically significant. The two alternative routes have been reported co-exist in many other microorganisms. Arogenate is the branch-point and the immediate precursor for the synthesis of both tyrosine and phenylalanine. Arogenate dehydrogenase is the key enzyme channeling arogenate towards tyrosine synthesis. Its activity is strongly feedback inhibited by tyrosine. The Arabidopsis arogenate dehydrogenase is strictly NADP-dependent, whereas the maize enzyme is strictly NAD-dependent[PMID 12354106].

Reaction steps:
1. chorismate => prephenate (EC 5.4.99.5; CHORISMATEMUT-RXN)
   enzyme: chorismate mutase, encoded by EVM.TU.SUPERCONTIG_1264.2, EVM.TU.SUPERCONTIG_127.32
2. prephenate + L-glutamate <=> L-arogenate + 2-oxoglutarate (EC 2.6.1.79; PREPHENATE-TRANSAMINE-RXN)
   no enzyme is linked to this step in the database
3. L-arogenate + NADP+ => L-tyrosine + CO2 + NADPH (EC 1.3.1.78; RXN-5682)
   enzyme: arogenate dehydrogenase, encoded by EVM.TU.SUPERCONTIG_277.10, EVM.TU.SUPERCONTIG_10.153, EVM.TU.SUPERCONTIG_10.155

Genes (5): EVM.TU.SUPERCONTIG_1264.2, EVM.TU.SUPERCONTIG_127.32, EVM.TU.SUPERCONTIG_277.10, EVM.TU.SUPERCONTIG_10.153, EVM.TU.SUPERCONTIG_10.155
